A KEGG organism pathway
Organism: Chryseobacterium suipulveris (Prokaryotes > Bacteria > Bacteroidota > Chryseobacterium)
The steps and any description are KEGG's general ones. This genome's genes are matched to them by orthology.
Only part of this genome's gene assignments is listed here.

Reactions:
Malonyl-CoA + Acyl-carrier protein => Malonyl-[acyl-carrier protein]. Malonyl-CoA + Acyl-carrier protein <=> CoA + Malonyl-[acyl-carrier protein] (R01626, EC 2.3.1.39). Catalysed by [acyl-carrier-protein] S-malonyltransferase: fabD (MTP09_01735).

Other genes on the map:
MTP09_07500: acyl-ACP desaturase [K03921; EC 1.14.19.2, 1.14.19.11, 1.14.19.26]

This pathway is Mycolic acid biosynthesis - Chryseobacterium suipulveris.
KEGG pathway csup00074
Class: Metabolism > Lipid metabolism

Mycolic acids are alpha-alkyl, beta-hydroxy long-chain fatty acids, which are essential components of the cell walls of mycobacteria and related bacteria such as Nocardia and Rhodococcus. The structures of mycolic acids are composed of a meromycolic chain and an alpha-branch. Functional groups and carbon chain lengths vary depending on the genus, species and strain levels of bacteria. Corynebacteria also synthesize mycolic acids, called corynomycolic acids, which are shorter and less modified than mycobacterial mycolic acids. In mycobacteria, the biosynthetic pathway starts with de novo synthesis and elongation of fatty acids by FAS I and FAS II, respectively. FAS II products undergo further elongation, desaturation and modification to produce meromycolic acids, while carboxylation of very-long-chain acyl-CoA further elongated by FAS I yields carboxyacyl-CoA (alpha-branch). Mycolic beta-ketoester formed by condensation of the activated meromycolic chain and the carboxylated acyl chain, upon reduction, leads to the mature mycolate, TMM (trehalose monomycolate). Mycolyltransferase (Ag85) then catalyzes the transfer of a mycolate from TMM to the cell wall arabinogalactan and to other TMMs to form mAGP and TDM (trehalose dimycolate), respectively.
